MapMan bin: Protein translocation > chloroplast > thylakoid membrane SRP insertion system > membrane insertase (ALB3/ALB4)
Species: Vanilla planifolia
Database: MapMan bin assignment (PLAZA 5.0)
Identifier: 23.1.7.5
Parent bin: Protein translocation > chloroplast > thylakoid membrane SRP insertion system

Genes assigned to this bin (2):
- HPP92_005403
- HPP92_014312
